Protein translocation > mitochondrion > outer mitochondrion membrane TOM translocation system > component Tom40
Oryza sativa Kitaake, MapMan bin assignment (PLAZA 5.0)

Identifier: 23.2.1.6
Parent bin: Protein translocation > mitochondrion > outer mitochondrion membrane TOM translocation system

Genes assigned to this bin (2):
- OsKitaake03g161700
- OsKitaake01g124500
